One subsystem of Gut microbiome atlas model msp_1421, a genome-scale metabolic model of unclassified Holdemanella (metagenomic species pangenome msp_1421): 4 reactions.
The model file names no subsystems; reactions are grouped by the subsystem or pathway that their identifiers have in BiGG, VMH, KEGG or MetaCyc, so a group may be only a fragment of its pathway.

1. ATP:butyrate 1-phosphotransferase, EC 2.7.2.7
   ADP + Butanoylphosphate => ATP + H+ + Butyrate  (cytosol)

2. rxn02768, EC 4.2.1.-
   H2O + Glutaconyl-1-CoA <=> 2-Hydroxyglutaryl-CoA  (cytosol)

3. (E)-Glutaconate CoA-transferase, EC 2.8.3.12
   Acetyl-CoA + 2-Hydroxyglutarate <=> Acetate + 2-Hydroxyglutaryl-CoA  (cytosol)

4. 3-Butyn-1-al:NAD+ oxidoreductase, EC 1.2.1.3
   H2O + NAD + 3-Butyn-1-al => NADH + 2 H+ + 3-Butynoate  (cytosol)

Subsystem: Butanoate metabolism